A KEGG organism pathway
Organism: Actinomyces israelii (Prokaryotes > Bacteria > Actinomycetota > Actinomyces)
Genes are placed on KEGG's reference pathway by orthology. The organism may not use every step.

## Reactions
L-Methionine => S-Adenosyl-L-methionine. Orthophosphate + Diphosphate + S-Adenosyl-L-methionine <=> ATP + L-Methionine + H2O (R00177, EC 2.5.1.6). Catalysed by S-adenosylmethionine synthetase: metK (NCTC12972_00810).
cis-beta-D-Glucosyl-2-hydroxycinnamate => cis-2-Hydroxycinnamate. cis-beta-D-Glucosyl-2-hydroxycinnamate + H2O <=> cis-2-Hydroxycinnamate + D-Glucose (R04998, EC 3.2.1.21). Catalysed by beta-glucosidase: bglB (NCTC12972_02077).

This pathway is Biosynthesis of various plant secondary metabolites - Actinomyces israelii.
KEGG pathway air00999
Class: Metabolism > Biosynthesis of other secondary metabolites
